Organism: Ruegeria pomeroyi DSS-3
Source: RPOM246200Cyc 24.0 (computationally predicted pathway/genome database)

Steps:
1. GlcNAc-1,6-anhMurNAc-L-Ala-γ-D-Glu-meso-DAP-D-Ala + H2O => N-acetyl-β-D-glucosamine-1,6-anhydro-N-acetyl-β-D-muramate + L-alanyl-γ-D-glutamyl-meso-2,6-diaminopimeloyl-D-alanine (EC 3.5.1.28)
   no enzyme is linked to this step in the database
2. N-acetyl-β-D-glucosamine-1,6-anhydro-N-acetyl-β-D-muramate + H2O => N-acetyl-β-D-glucosamine + 1,6-anhydro-N-acetyl-β-D-muramate (EC 3.2.1.52)
   enzyme: beta-N-acetylhexosaminidase, encoded by SPO_RS12700
3. 1,6-anhydro-N-acetyl-β-D-muramate + ATP + H2O => H+ + N-acetyl-D-muramate 6-phosphate + ADP (EC 2.7.1.170)
   enzyme: anhydro-N-acetylmuramic acid kinase, encoded by SPO_RS12610
4. N-acetyl-D-muramate 6-phosphate + H2O => N-acetyl-D-glucosamine 6-phosphate + (R)-lactate (EC 4.2.1.126)
   enzyme: N-acetylmuramic acid 6-phosphate etherase, encoded by SPO_RS09360
5. N-acetyl-D-glucosamine 6-phosphate + H2O => D-glucosamine 6-phosphate + acetate (EC 3.5.1.25)
   enzyme: N-acetylglucosamine-6-phosphate deacetylase, encoded by SPO_RS09380
6. D-glucosamine 6-phosphate <=> α-D-glucosamine 1-phosphate (EC 5.4.2.10)
   enzyme: phosphoglucosamine mutase, encoded by SPO_RS06955
7. α-D-glucosamine 1-phosphate + acetyl-CoA => H+ + N-acetyl-α-D-glucosamine 1-phosphate + coenzyme A (EC 2.3.1.157)
   enzyme: bifunctional N-acetylglucosamine-1-phosphate uridyltransferase/glucosamine-1-phosphate acetyltransferase, encoded by SPO_RS14205
8. H+ + N-acetyl-α-D-glucosamine 1-phosphate + UTP => UDP-N-acetyl-α-D-glucosamine + diphosphate (EC 2.7.7.23)
   enzyme: bifunctional N-acetylglucosamine-1-phosphate uridyltransferase/glucosamine-1-phosphate acetyltransferase, encoded by SPO_RS14205
9. UDP-N-acetyl-α-D-glucosamine + phosphoenolpyruvate => UDP-N-acetyl-α-D-glucosamine-enolpyruvate + phosphate (EC 2.5.1.7)
   enzyme: UDP-N-acetylglucosamine 1-carboxyvinyltransferase, encoded by SPO_RS20525
10. H+ + NADPH + UDP-N-acetyl-α-D-glucosamine-enolpyruvate => NADP+ + UDP-N-acetyl-α-D-muramate (EC 1.3.1.98)
   enzyme: UDP-N-acetylenolpyruvoylglucosamine reductase, encoded by SPO_RS06090
11. L-alanyl-γ-D-glutamyl-meso-2,6-diaminopimeloyl-D-alanine + H2O => L-alanyl-γ-D-glutamyl-meso-diaminopimelate + D-alanine (EC 3.4.17.13)
   no enzyme is linked to this step in the database
   follows step 1
12. UDP-N-acetyl-α-D-muramate + L-alanyl-γ-D-glutamyl-meso-diaminopimelate + ATP => H+ + UDP-MurNAc-L-Ala-γ-D-Glu-meso-DAP + ADP + phosphate (EC 6.3.2.45)
   enzyme: UDP-N-acetylmuramate:L-alanyl-γ-D-glutamyl-meso-diaminopimelate ligase, encoded by SPO_RS06060; evidence: computational, PMID 15189570
   follows step 10

Genes (9): SPO_RS12700, SPO_RS12610, SPO_RS09360, SPO_RS09380, SPO_RS06955, SPO_RS14205, SPO_RS20525, SPO_RS06090, SPO_RS06060

This is the pathway anhydromuropeptides recycling I

Identifier: PWY0-1261
Synonyms: 1,6-anhydro-N-acetylmuramic acid recycling I; cell wall recycling I
Pathway class: Anhydromuropeptide Recycling
Linked pathways: UDP-MurNAc-L-Ala-γ-D-Glu-meso-DAP -> UDP-N-acetylmuramoyl-pentapeptide biosynthesis I (meso-diaminopimelate containing)
Evidence: computational
